Organism: Arabidopsis lyrata
Source: AlyrataCyc enzyme list, placed on PMN pathways by enzyme name (computationally predicted pathway/genome database)

Reactions in order:
1. D-ribose 5-phosphate + ATP => H+ + 5-phospho-α-D-ribose 1-diphosphate + AMP (EC 2.7.6.1)
   enzyme: ribose-phosphate diphosphokinase, encoded by AL4G41550, AL1G46580, AL4G31440, AL1G21570, AL4G43560

Genes (5): AL4G41550, AL1G46580, AL4G31440, AL1G21570, AL4G43560

The pathway described above is: PRPP biosynthesis

Identifier: PWY0-662
Synonyms: 5-phosphoribosyl 1-pyrophosphate biosynthesis
Pathway class: Sugar Phosphate Biosynthesis
Linked pathways: D-ribose 5-phosphate -> pentose phosphate pathway (non-oxidative branch) -> ribose phosphorylation
Evidence in the reference record: experimental

Summary (from the reference record of this pathway):
General background: Phosphoribosyl-α-1-diphosphate (PRPP) is the starting point for the de novo biosynthesis of purines (see DENOVOPURINE3-PWY, superpathway of purine nucleotides de novo biosynthesis I) and histidine biosynthesis and is the phosphoribosyl donor involved in the biosynthesis and salvage of pyrimidines (see UMP biosynthesis, pyrimidine salvage pathway) and tryptophan biosynthesis. Therefore PRPP synthases catalyzing PRPP are believed to be essential for all free living organisms [PMID 15820655]. PRPP may be synthesized from ribose 5-phosphate by PRPP synthase or, alternately, by the enzymes phosphopentomutase, ribose 1-phosphokinase (putative), and ribose 1,5-bisphosphokinase as shown in E. coli [PMID 12700258]. About the pathway: The PRPP synthases catalyzing the formation of PRPP from ribose 5-phosphate (RPP) can be divided into two classes. Class 1 comprises the 'classical' PRPP synthases requiring inorganic phosphate (Pi) for maximal activity. Class 2 is a recently discovered novel group of PRPP synthases which do not need Pi for activity, exhibit a low specificity for diphosphoryl donors and lack allosteric regulation [PMID 11278632] [PMID 11604537]. The genes encoding four isoforms of 5-phospho-D-ribosyl alpha-1-diphosphate synthase, i.e. PRPP synthases 1 to 4 have been identified in Arabidopsis thaliana and partially characterized. PRPP synthases 1 and 2 belong to the classic class I and reach maximal activity only when provided with Pi whereas PRPP synthases 3 and 4 were independent of Pi for activity [PMID 10082968]. The occurrence of those two classes of PRPP synthases in plants has been discussed as a functional redundancy that may support the PRPP formation over a wide range and more independent of intracellular Pi concentrations.
